Tricarboxylic acid cycle in Gracilibacillus halophilus YIM-C55.5

Class: Carbohydrate metabolism. Proteins placed by automatic annotation (unreviewed entries).

Sub-pathway: (S)-malate from fumarate
Step 1 of 1: fumarate hydratase (EC 4.2.1.2). Genes: fumC (J416_14702, N4WMG8)
  (S)-malate = fumarate + H2O [RHEA:12460]

Sub-pathway: oxaloacetate from (S)-malate (quinone route)
Step 1 of 1: malate dehydrogenase (quinone) (EC 1.1.5.4). Genes: mqo (J416_06078, N4WWY1)
  (S)-malate + a quinone = a quinol + oxaloacetate [RHEA:46012]

Sub-pathway: isocitrate from oxaloacetate
Step 2 of 2: aconitate hydratase (EC 4.2.1.3). Genes: J416_07817 (N4WCK4)
  citrate = D-threo-isocitrate [RHEA:10336]

Sub-pathway: succinate from succinyl-CoA (ligase route)
Step 1 of 1: succinate--CoA ligase (ADP-forming) (EC 6.2.1.5); succinate--CoA ligase (GDP-forming) (EC 6.2.1.4). Genes: sucD (J416_00869, N4WD82), sucC (J416_00874, N4WG46)
  succinate + ATP + CoA = succinyl-CoA + ADP + phosphate [RHEA:17661]
  GTP + succinate + CoA = succinyl-CoA + GDP + phosphate [RHEA:22120]
